Peptidoglycan biosynthesis in Citricoccus muralis

Class: Cell wall biogenesis. Proteins placed by automatic annotation (unreviewed entries).

Member: D-alanine--D-alanine ligase (EC 6.3.2.4). Genes: ddl (C8E99_0517, A0A3D9LAP3)
  2 D-alanine + ATP = D-alanyl-D-alanine + ADP + phosphate + H(+) [RHEA:11224]
Member: UDP-N-acetylmuramate dehydrogenase (EC 1.3.1.98). Genes: murB (C8E99_1735, A0A3D9LE11)
  UDP-N-acetyl-alpha-D-muramate + NADP(+) = UDP-N-acetyl-3-O-(1-carboxyvinyl)-alpha-D-glucosamine + NADPH + H(+) [RHEA:12248]
Member: glutamate racemase (EC 5.1.1.3). Genes: murI (C8E99_0469, A0A3D9L9B4)
  L-glutamate = D-glutamate [RHEA:12813]
Member: UDP-N-acetylmuramoyl-L-alanine--D-glutamate ligase (EC 6.3.2.9). Genes: murD (C8E99_1165, A0A3D9LAG9)
  UDP-N-acetyl-alpha-D-muramoyl-L-alanine + D-glutamate + ATP = UDP-N-acetyl-alpha-D-muramoyl-L-alanyl-D-glutamate + ADP + phosphate + H(+) [RHEA:16429]
Member: UDP-N-acetylglucosamine 1-carboxyvinyltransferase (EC 2.5.1.7). Genes: murA (C8E99_0514, A0A3D9LC19)
  phosphoenolpyruvate + UDP-N-acetyl-alpha-D-glucosamine = UDP-N-acetyl-3-O-(1-carboxyvinyl)-alpha-D-glucosamine + phosphate [RHEA:18681]
Member: UDP-N-acetylmuramate--L-alanine ligase (EC 6.3.2.8). Genes: murC (C8E99_1162, A0A3D9LAQ7)
  UDP-N-acetyl-alpha-D-muramate + L-alanine + ATP = UDP-N-acetyl-alpha-D-muramoyl-L-alanine + ADP + phosphate + H(+) [RHEA:23372]
Member: UDP-N-acetylmuramoyl-tripeptide--D-alanyl-D-alanine ligase (EC 6.3.2.10). Genes: murF (C8E99_1167, A0A3D9LBW7)
  D-alanyl-D-alanine + UDP-N-acetyl-alpha-D-muramoyl-L-alanyl-gamma-D-glutamyl-meso-2,6-diaminopimelate + ATP = UDP-N-acetyl-alpha-D-muramoyl-L-alanyl-gamma-D-glutamyl-meso-2,6-diaminopimeloyl-D-alanyl-D-alanine + ADP + phosphate + H(+) [RHEA:28374]
Member: phospho-N-acetylmuramoyl-pentapeptide-transferase (EC 2.7.8.13). Genes: mraY (C8E99_1166, A0A3D9LAG5)
  UDP-N-acetyl-alpha-D-muramoyl-L-alanyl-gamma-D-glutamyl-meso-2,6-diaminopimeloyl-D-alanyl-D-alanine + di-trans,octa-cis-undecaprenyl phosphate = di-trans,octa-cis-undecaprenyl diphospho-N-acetyl-alpha-D-muramoyl-L-alanyl-D-glutamyl-meso-2,6-diaminopimeloyl-D-alanyl-D-alanine + UMP [RHEA:28386]
Member: undecaprenyldiphospho-muramoylpentapeptide beta-N-acetylglucosaminyltransferase (EC 2.4.1.227). Genes: murG (C8E99_1163, A0A3D9LCG5)
  di-trans,octa-cis-undecaprenyl diphospho-N-acetyl-alpha-D-muramoyl-L-alanyl-D-glutamyl-meso-2,6-diaminopimeloyl-D-alanyl-D-alanine + UDP-N-acetyl-alpha-D-glucosamine = di-trans,octa-cis-undecaprenyl diphospho-[N-acetyl-alpha-D-glucosaminyl-(1->4)]-N-acetyl-alpha-D-muramoyl-L-alanyl-D-glutamyl-meso-2,6-diaminopimeloyl-D-alanyl-D-alanine + UDP + H(+) [RHEA:31227]
Other members. Genes: murE (C8E99_1168, A0A3D9LAG4)
